# Cationic antimicrobial peptide (CAMP) resistance - Stenotrophomonas muris
KEGG pathway smud01503
Organism: Stenotrophomonas muris (Prokaryotes > Bacteria > other Gammaproteobacteria > Stenotrophomonas)
Projected from a reference pathway through KEGG orthologs, so not all of it need apply to this organism.
Only part of this genome's gene assignments is listed here.
Class: Human Diseases > Drug resistance: antimicrobial

Interactions and regulation (reference wiring, genes placed by orthology):
* Key: -> activation, -| inhibition, => induced expression, =| repressed expression, --- binding, -+- dissociation, ..> indirect effect, -/- lost interaction, ... state change.
* lpxA -> KDO2-lipid A

Genes:
* lpxA (ACUVWM_06760): UDP-N-acetylglucosamine acyltransferase [K00677; EC 2.3.1.129]
